Pathway: Viral protein interaction with cytokine and cytokine receptor - Rattus norvegicus (rat)
KEGG pathway rno04061
Organism: Rattus norvegicus (rat) (Eukaryotes > Animals > Mammals > Rodents)
The steps and any description are KEGG's general ones. This genome's genes are matched to them by orthology.
Class: Environmental Information Processing > Signaling molecules and interaction

Viruses have evolved diverse mechanisms to evade detection and destruction by the immune system, including copying and repurposing host cytokine and cytokine receptor genes. Viral cytokines and cytokine receptors, together with a group of structurally unique, soluble, cytokine-binding or cytokine receptor-binding proteins, represent the three major molecular strategies for subversion and modulation of the host cytokine networks mainly in large DNA viruses. Viral cytokines and cytokine receptor homologs, including other binding proteins, may activate or inhibit cytokine signaling and possibly affect different aspects of immunity.

[Interactions and regulation]
* Key: -> activation, -| inhibition, => induced expression, =| repressed expression, --- binding, -+- dissociation, ..> indirect effect, -/- lost interaction, ... state change.
* Ccl3 group (Ccl3, Ccl7, Ccl6, Ccl9, Ccl5) -> Ccr1l1/Ccr1
* Ccl28 group (Ccl28, Ccl7, Ccl6, Ccl24, Ccl11, Ccl27, Ccl26, Ccl5) -> Ccr3
* Ccl20 -> Ccr6
* Ccl1 -> Ccr8
* Cxcl2 group (Cxcl2, Cxcl3, Cxcl6, Cxcl1) -> Cxcr1
* Cxcl12 -> Cxcr4/Ackr3
* Il10 -> the complex of Il10rb + Il10ra
* Tnf -> Tnfrsf1a; Tnfrsf1b
* Lta -> Tnfrsf1a; Ltbr; Tnfrsf1b; Tnfrsf14
* Tnfsf14 -> Ltbr; Tnfrsf14
* Ccl17/Ccl22/Ccl5 -> Ccr4
* Cxcl3 group (Cxcl2, Cxcl3, Ppbp, Cxcl6, Cxcl1) -> Cxcr2
* Il6 -> Il6r
* Ccl2 group (Ccl2, Ccl7, Ccl12, Ccl6, Ccl27) -> Ccr2
* Ccl25 -> Ccr9/Ackr4
* Il2 -> the complex of Il2rg + Il2rb + Il2ra; the complex of Il2rg + Il2rb
* Ccl4/Ccl3/Ccl5 -> Ccr5
* Ccl28/Ccl27 -> Ccr10
* Cxcl10 group (Cxcl10, Cxcl9, Cxcl11, Pf4, Cxcl13) -> Cxcr3
* Cxcl13 -> Cxcr5
* Xcl1 -> Xcr1
* Il18 -> the complex of Il18rap + Il18r1
* Ccl21/Ccl19 -> Ccr7/Ackr4
* Cx3cl1 -> Cx3cr1
* Il24/Il20/Il19 -> the complex of Il20rb + Il20ra
* Il34 -> Csf1r
* Csf1 -> Csf1r
* Il24/Il20 -> the complex of Il20rb + Il22ra1

[Genes]
* Tnf (24835): tumor necrosis factor [K03156]
* Tnfrsf1a (25625): tumor necrosis factor receptor superfamily member 1A precursor [K03158]
* Ltbr (297604): tumor necrosis factor receptor superfamily member 3 precursor [K03159]
* Cxcr1 (54258): C-X-C chemokine receptor type 1 [K04175]
* Ccr1l1 (301088): C-C chemokine receptor 1-like protein 1 [K04176]
* Ccr1 (57301): C-C chemokine receptor type 1 [K04176]
* Ccr2 (60463): C-C chemokine receptor type 2 [K04177]
* Ccr3 (117027): C-C chemokine receptor type 3 [K04178]
* Ccr4 (171054): C-C chemokine receptor type 4 [K04179]
* Ccr5 (117029): C-C chemokine receptor type 5 [K04180]
* Ccr6 (308163): C-C chemokine receptor type 6 [K04181]
* Ccr7 (287673): C-C chemokine receptor type 7 precursor [K04182]
* Ccr8 (301066): C-C chemokine receptor type 8 [K04183]
* Ccr9 (282832): C-C chemokine receptor type 9 [K04184]
* Ccr10 (363682): C-C chemokine receptor type 10 [K04185]
* Ackr4 (685243): atypical chemokine receptor 4 [K04186]
* Cxcr3 (84475): C-X-C chemokine receptor type 3 [K04188]
* Cxcr4 (60628): C-X-C chemokine receptor type 4 [K04189]
* Cxcr5 (29363): C-X-C chemokine receptor type 5 [K04190]
* Cx3cr1 (171056): CX3C chemokine receptor 1 [K04192]
* Xcr1 (301086): chemokine XC receptor 1 [K04193]
* Ackr3 (84348): atypical chemokine receptor 3 [K04304]
* Tnfsf10 (246775): tumor necrosis factor ligand superfamily member 10 [K04721]
* Cxcr2 (29385): C-X-C chemokine receptor type 2 [K05050]
* Il6r (24499): interleukin-6 receptor subunit alpha precursor [K05055]
* Il6st (25205): interleukin-6 receptor subunit beta precursor [K05060]
* Il2ra (25704): interleukin-2 receptor subunit alpha precursor [K05068]
* Il2rb (25746): interleukin-2 receptor subunit beta precursor [K05069]
* Il2rg (140924): cytokine receptor common subunit gamma precursor [K05070]
* Csf1r (307403): macrophage colony-stimulating factor 1 receptor precursor [K05090; EC 2.7.10.1]
* Il10ra (117539): interleukin-10 receptor subunit alpha precursor [K05134]
* Il10rb (304091): interleukin-10 receptor subunit beta precursor [K05135]
* Il20ra (308716): interleukin-20 receptor subunit alpha precursor [K05136]
* Il20rb (501043): interleukin-20 receptor subunit beta [K05137]
* Il22ra1 (362629): interleukin-22 receptor subunit alpha-1 [K05138]
* Tnfrsf1b (156767): tumor necrosis factor receptor superfamily member 1B precursor [K05141]
* Tnfrsf14 (366518): tumor necrosis factor receptor superfamily member 14 precursor [K05152]
* Il18r1 (301365): interleukin-18 receptor 1 precursor [K05173]
* Il18rap (373540): interleukin-18 receptor accessory protein precursor [K05174]
* Il6 (24498): interleukin-6 precursor [K05405]
* Pf4 (360918): platelet factor 4 precursor [K05407]
* Ccl3 (25542): C-C motif chemokine 3 precursor [K05408]
* Cxcl9 (246759): C-X-C motif chemokine 9 precursor [K05416]
* Il2 (116562): interleukin-2 precursor [K05429]
* Il10 (25325): interleukin-10 precursor [K05443]
* Il19 (681145): interleukin-19 [K05444]
* Csf1 (78965): macrophage colony-stimulating factor 1 precursor [K05453]
* Lta (25008): lymphotoxin-alpha precursor [K05468]
* Tnfsf14 (301133): tumor necrosis factor ligand superfamily member 14 [K05477]
* Il18 (29197): interleukin-18 [K05482]
* Cxcl2 (114105): C-X-C motif chemokine 2 precursor [K05505]
* Cxcl3 (171551): C-X-C motif chemokine 3 precursor [K05505]
* Cxcl1 (81503): growth-regulated alpha protein precursor [K05505]
* Cxcl6 (60665): C-X-C motif chemokine 5 precursor [K05506]
* Xcl1 (171371): lymphotactin precursor [K05507]
* Cx3cl1 (89808): fractalkine precursor [K05508]
* Ccl7 (287561): C-C motif chemokine 7 precursor [K05509]
* Ccl6 (287910): C-C motif chemokine 6 precursor [K05510]
* Ccl19 (362506): C-C motif chemokine 19 precursor [K05512]
* Ccl28 (114492): C-C motif chemokine 28 precursor [K05513]
* Ccl1 (688605): C-C motif chemokine 1 precursor [K05514]
* Ppbp (246358): platelet basic protein precursor [K10029]
* Cxcl12 (24772): stromal cell-derived factor 1 isoform beta precursor [K10031]
* Cxcl13 (498335): C-X-C motif chemokine 13 isoform 2 precursor [K10032]
* Cxcl14 (306748): C-X-C motif chemokine 14 precursor [K10033]
* Ccl5 (81780): C-C motif chemokine 5 precursor [K12499]
* Cxcl10 (245920): C-X-C motif chemokine 10 precursor [K12671]
* Cxcl11 (305236): C-X-C motif chemokine 11 precursor [K12672]
* Ccl4 (116637): C-C motif chemokine 4 precursor [K12964]
* Ccl25 (360750): C-C motif chemokine 25 precursor [K13072]
* Ccl2 (24770): C-C motif chemokine 2 precursor [K14624]
* Ccl12 (287562): chemokine (C-C motif) ligand 12 precursor [K14624]
* Ccl20 (29538): C-C motif chemokine 20 precursor [K14625]
* Ccl21 (298006): C-C motif chemokine 21 precursor [K16062]
* Ccl11 (29397): eotaxin precursor [K16597]
* Ccl27 (362505): C-C motif chemokine 27 [K16598]
* Ccl17 (117518): C-C motif chemokine 17 precursor [K21083]
* Ccl22 (117551): C-C motif chemokine 22 precursor [K21095]
* Ccl26 (685958): C-C motif chemokine 26 precursor [K21096]
* Ccl24 (288593): C-C motif chemokine 24 precursor [K21097]
* Il34 (498951): interleukin-34 precursor [K22633]
* Il20 (681112): interleukin-20 [K22667]
* Il24 (170819): interleukin-24 precursor [K22668]
* Ccl9 (360579): C-C motif chemokine 9 precursor [K22671]

[References]
* Alcami A. Viral mimicry of cytokines, chemokines and their receptors.
* Pontejo SM and Murphy PM. Chemokines encoded by herpesviruses.
* de Munnik SM et al. Modulation of cellular signaling by herpesvirus-encoded G protein-coupled receptors.
* Vischer HF et al. Herpesvirus-encoded GPCRs: neglected players in inflammatory and proliferative diseases?
* Smith CA et al. Poxvirus genomes encode a secreted, soluble protein that preferentially inhibits beta chemokine activity yet lacks sequence homology to known chemokine receptors.
* Isegawa Y et al. Human herpesvirus 6 open reading frame U12 encodes a functional beta-chemokine receptor.
* Damon I et al. Broad spectrum chemokine antagonistic activity of a human poxvirus chemokine homolog.
* Dewin DR et al. Identification and characterization of U83A viral chemokine, a broad and potent beta-chemokine agonist for human CCRs with unique selectivity and inhibition by spliced isoform.
* Fitzsimons CP et al. Chemokine-directed trafficking of receptor stimulus to different g proteins: selective inducible and constitutive signaling by human herpesvirus 6-encoded chemokine receptor U51.
* Wang D et al. Human cytomegalovirus encodes a highly specific RANTES decoy receptor.
* Viejo-Borbolla A et al. Enhancement of chemokine function as an immunomodulatory strategy employed by human herpesviruses.
* Alejo A et al. A chemokine-binding domain in the tumor necrosis factor receptor from variola (smallpox) virus.
* Tadagaki K et al. Human herpesvirus 7 open reading frames U12 and U51 encode functional beta-chemokine receptors.
* Lee C et al. Macrophage activation through CCR5- and CXCR4-mediated gp120-elicited signaling pathways.
* Najarro P et al. Yaba-like disease virus protein 7L is a cell-surface receptor for chemokine CCL1.
* Najarro P et al. Yaba-like disease virus chemokine receptor 7L, a CCR8 orthologue.
* Catusse J et al. Immunomodulation by herpesvirus U51A chemokine receptor via CCL5 and FOG-2 down-regulation plus XCR1 and CCR7 mimicry in human leukocytes.
* Liu Y et al. The EBV IL-10 homologue is a selective agonist with impaired binding to the IL-10 receptor. J Immunol 158:604-13 (1997)
* Yoon SI et al. Same structure, different function crystal structure of the Epstein-Barr virus IL-10 bound to the soluble IL-10R1 chain.
* Kotenko SV et al. Human cytomegalovirus harbors its own unique IL-10 homolog (cmvIL-10).
* Chang WL et al. Human cytomegalovirus-encoded interleukin-10 homolog inhibits maturation of dendritic cells and alters their functionality.
* Li H et al. Detection of direct binding of human herpesvirus 8-encoded interleukin-6 (vIL-6) to both gp130 and IL-6 receptor (IL-6R) and identification of amino acid residues of vIL-6 important for IL-6R-dependent and -independent signaling.
* Nicot C et al. HTLV-1 p12(I) protein enhances STAT5 activation and decreases the interleukin-2 requirement for proliferation of primary human peripheral blood mononuclear cells.
* Xiang Y and Moss B. IL-18 binding and inhibition of interferon gamma induction by human poxvirus-encoded proteins.
* Bartlett NW et al. A new member of the interleukin 10-related cytokine family encoded by a poxvirus.
* Strockbine LD et al. The Epstein-Barr virus BARF1 gene encodes a novel, soluble colony-stimulating factor-1 receptor.
* Snow AL and Martinez OM. Epstein-Barr virus: evasive maneuvers in the development of PTLD.
* Shim AH et al. Multipronged attenuation of macrophage-colony stimulating factor signaling by Epstein-Barr virus BARF1.
* Filippova M et al. The human papillomavirus 16 E6 protein binds to tumor necrosis factor (TNF) R1 and protects cells from TNF-induced apoptosis.
* Brunetti CR et al. A secreted high-affinity inhibitor of human TNF from Tanapox virus.
* Sciortino MT et al. Involvement of gD/HVEM interaction in NF-kB-dependent inhibition of apoptosis by HSV-1 gD.
* Smith W et al. Human cytomegalovirus glycoprotein UL141 targets the TRAIL death receptors to thwart host innate antiviral defenses.
